Citrobacter koseri UTI-23-21
============================

Carbohydrate-active enzymes of this genome, by CAZy family (locus or protein name [GenBank protein]).
Taxonomy ID: 545
Lineage: cellular organisms; Bacteria; Pseudomonadati; Pseudomonadota; Gammaproteobacteria; Enterobacterales; Enterobacteriaceae; Citrobacter
Glycoside Hydrolases (GH) in 44 proteins; GlycosylTransferases (GT) in 44 proteins; Carbohydrate Esterases (CE) in 4 proteins; Carbohydrate-Binding Modules (CBM) in 10 proteins

GH1
  ACSR9H_03980 (BglA) [YAE51805.1]
  ACSR9H_06160 [YAE52191.1]
  ACSR9H_05035 [YAE51993.1]
GH2
  ACSR9H_16460 [YAE50029.1]
GH3
  ACSR9H_12745 (NagZ) [YAE49321.1]
  ACSR9H_07765 (BglX) [YAE52492.1]
GH4
  ACSR9H_00090 [YAE51080.1]
  ACSR9H_12225 [YAE49229.1]
GH8
  ACSR9H_00970 (BcsZ) [YAE51248.1]
GH13
  ACSR9H_00745 (MalS) [YAE51205.1]
  ACSR9H_19210 (TreC) [YAE50542.1]
  ACSR9H_08900 (AmyA) [YAE52699.1]
  ACSR9H_19235 [YAE50547.1]
GH18+CBM5+CBM5
  ACSR9H_13880 [YAE49541.1]
GH23
  ACSR9H_03650 (MltC) [YAE53136.1]
  ACSR9H_13875 (IagB) [YAE49540.1]
  ACSR9H_18595 (SltY) [YAE50428.1]
  ACSR9H_05885 (MltF) [YAE52142.1]
  ACSR9H_09675 (EmtA) [YAE52845.1]
GH23+CBM50+CBM50
  ACSR9H_17370 (MltD) [YAE50201.1]
GH31
  ACSR9H_14200 [YAE49604.1]
  ACSR9H_21310 [YAE50928.1]
GH37
  ACSR9H_09725 [YAE52854.1]
  ACSR9H_01035 [YAE51261.1]
GH38
  ACSR9H_14685 (MngB) [YAE49693.1]
  ACSR9H_19230 [YAE50546.1]
GH43
  ACSR9H_18015 [YAE50317.1]
GH73
  ACSR9H_12870 (FlgJ) [YAE49346.1]
GH77
  ACSR9H_01565 (MalQ) [YAE51356.1]
GH88
  ACSR9H_03355 [YAE51685.1]
  ACSR9H_14830 [YAE49721.1]
GH102
  ACSR9H_04580 (MltA) [YAE51905.1]
GH103
  ACSR9H_05115 (MltB) [YAE52009.1]
GH105
  ACSR9H_09190 (BglB) [YAE52752.1]
GH154
  ACSR9H_14840 [YAE49723.1]
  ACSR9H_03345 [YAE51683.1]
GH186
  ACSR9H_13030 (MdoG) [YAE49378.1]
  ACSR9H_10930 [YAE53072.1]
GHnc
  ACSR9H_00750 [YAE51206.1]
  ACSR9H_00140 [YAE51090.1]
GT2
  ACSR9H_01210 [YAE51294.1]
  ACSR9H_16725 [YAE50081.1]
  ACSR9H_08035 (WcaA) [YAE52543.1]
  ACSR9H_00960 (BcsA) [YAE51246.1]
  ACSR9H_00520 [YAE51162.1]
  ACSR9H_00560 [YAE51170.1]
  ACSR9H_13025 (MdoH) [YAE49377.1]
  ACSR9H_08055 (WcaE) [YAE52547.1]
GT2+GT25
  ACSR9H_16740 [YAE50084.1]
GT4
  ACSR9H_08155 [YAE52565.1]
  ACSR9H_08110 (WcaL) [YAE52556.1]
  ACSR9H_00490 [YAE51156.1]
  ACSR9H_08145 [YAE52563.1]
  ACSR9H_08080 (WcaI) [YAE52550.1]
  ACSR9H_08150 [YAE52564.1]
GT5
  ACSR9H_01525 (GlgA) [YAE51348.1]
GT8
  ACSR9H_00500 [YAE51158.1]
  ACSR9H_00510 [YAE51160.1]
  ACSR9H_00505 [YAE51159.1]
GT9
  ACSR9H_00530 (RfaC) [YAE51164.1]
  ACSR9H_00515 (RfaQ) [YAE51161.1]
  ACSR9H_00535 (RfaF) [YAE51165.1]
GT19
  ACSR9H_17665 (LpxB) [YAE50252.1]
GT20
  ACSR9H_09075 (OtsA) [YAE52730.1]
GT26
  ACSR9H_21685 (WecG) [YAE50989.1]
GT28
  ACSR9H_18115 (MurG) [YAE50337.1]
GT30
  ACSR9H_00485 (WaaA) [YAE51155.1]
GT35
  ACSR9H_01530 (GlgP) [YAE51349.1]
  ACSR9H_01560 (MalP) [YAE51355.1]
GT41
  ACSR9H_08925 [YAE52704.1]
GT51
  ACSR9H_01655 (MrcA) [YAE51374.1]
  ACSR9H_14770 (SdhB) [YAE49709.1]
  ACSR9H_17825 (MrcB) [YAE50283.1]
  ACSR9H_02535 (MtgA) [YAE51533.1]
  ACSR9H_06050 (PbpC) [YAE52172.1]
GT52
  ACSR9H_00175 [YAE51097.1]
GT56
  ACSR9H_21695 [YAE50991.1]
GT119
  ACSR9H_15160 (MrdB) [YAE49777.1]
  ACSR9H_18120 (FtsW) [YAE50338.1]
GT120
  ACSR9H_21690 (WzyE) [YAE50990.1]
GT121
  ACSR9H_00525 [YAE51163.1]
GTnc
  ACSR9H_16730 (fragment) [YAE50082.1]
  ACSR9H_08045 (WcaC) [YAE52545.1]
CE8
  ACSR9H_14470 [YAE49658.1]
CE9
  ACSR9H_02865 (NagA) [YAE51595.1]
  ACSR9H_15000 (NagA) [YAE49753.1]
CE11
  ACSR9H_18085 (LpxC) [YAE50331.1]
CBM34+GH13
  ACSR9H_16230 (MalZ) [YAE49983.1]
CBM48+GH13
  ACSR9H_01515 (GlgX) [YAE51346.1]
  ACSR9H_01510 (GlgB) [YAE51345.1]
CBM50
  ACSR9H_04050 (ActS) [YAE51818.1]
  ACSR9H_09285 (MepM) [YAE52771.1]
  ACSR9H_04895 (NlpD) [YAE51966.1]
  ACSR9H_05305 (LysM) [YAE52040.1]
CBM73+GH19
  ACSR9H_13870 [YAE49539.1]